A KEGG organism pathway
Organism: Panacibacter ginsenosidivorans (Prokaryotes > Bacteria > Bacteroidota > Panacibacter)
Genes are placed on KEGG's reference pathway by orthology. The organism may not use every step.

## Interactions and regulation (reference wiring, genes placed by orthology)
  FRZ67_12400 [acrA]/FRZ67_17615 [acrA] binds FRZ67_12395 [acrB].
  The complex of FRZ67_12400 [acrA]/FRZ67_17615 [acrA] + FRZ67_12395 [acrB] binds FRZ67_22650 [tolC] group (FRZ67_22650 [tolC], FRZ67_15490 [tolC], FRZ67_17610 [tolC], FRZ67_22220 [tolC], FRZ67_14000 [tolC], FRZ67_06885 [tolC], FRZ67_12390 [tolC], FRZ67_12780 [tolC]).
  lpxA activates KDO2-lipid A.

## Genes
  FRZ67_17370: N-acetylmuramoyl-L-alanine amidase [K01448; EC 3.5.1.28]
  FRZ67_07120: PDZ domain-containing protein [K04771; EC 3.4.21.107]
  FRZ67_21725: Do family serine endopeptidase [K04771; EC 3.4.21.107]
  FRZ67_07075: trypsin-like peptidase domain-containing protein [K04771; EC 3.4.21.107]
  FRZ67_12400: efflux RND transporter periplasmic adaptor subunit [K03585]
  FRZ67_17615: efflux RND transporter periplasmic adaptor subunit [K03585]
  FRZ67_12395: efflux RND transporter permease subunit [K18138]
  FRZ67_22650: TolC family protein [K12340]
  FRZ67_15490: TolC family protein [K12340]
  FRZ67_17610: TolC family protein [K12340]
  FRZ67_22220: TolC family protein [K12340]
  FRZ67_14000: TolC family protein [K12340]
  FRZ67_06885: TolC family protein [K12340]
  FRZ67_12390: TolC family protein [K12340]
  FRZ67_12780: TolC family protein [K12340]
  lpxA (FRZ67_15870): acyl-ACP--UDP-N-acetylglucosamine O-acyltransferase [K00677; EC 2.3.1.129]

This pathway is Cationic antimicrobial peptide (CAMP) resistance - Panacibacter ginsenosidivorans.
KEGG pathway pgin01503
Class: Human Diseases > Drug resistance: antimicrobial

Cationic antimicrobial peptides (CAMPs) play an important role in host defense against microbial infection and are key components of the innate immune response. These are found among all classes of life ranging from prokaryotes to humans. In addition to the natural peptides, thousands of synthetic variants have been produced. CAMPs weaken the integrity of the bacterial inner and outer membranes and subsequently kill bacterial cells. On the other hand, bacteria have developed a number of mechanisms against CAMPs. These resistance mechanisms include decreased affinity to CAMPs by substitution of anionic cell surface constituents with cationic molecules; biosynthesis and crosslinking of cell envelope components; external trapping mechanisms that bind or neutralize the CAMPs by direct secretion of proteins, or the release of CAMPs binding molecules from the host cell surface; membrane efflux pumps; and production of peptidases.
